Organism: Novosphingobium malaysiense. Proteins placed by automatic annotation (unreviewed entries).

Other members. Genes: LK12_16430 (A0A0B1ZM21)

Pathway: UDP-alpha-D-xylose biosynthesis (nucleotide-sugar biosynthesis) in Novosphingobium malaysiense.
